Fatty acid biosynthesis in Cathartes aura

Class: Lipid metabolism. Proteins placed by automatic annotation (unreviewed entries).

Member: very-long-chain (3R)-3-hydroxyacyl-CoA dehydratase (EC 4.2.1.134). Genes: N323_11337 (A0A091LC05), N323_03599 (A0A091LI79), N323_05142 (A0A091LIF9)
  a very-long-chain (3R)-3-hydroxyacyl-CoA = a very-long-chain (2E)-enoyl-CoA + H2O [RHEA:45812]
  (3R)-hydroxyhexadecanoyl-CoA = (2E)-hexadecenoyl-CoA + H2O [RHEA:39159]
